A KEGG organism pathway
Organism: Pseudopedobacter saltans (Prokaryotes > Bacteria > Bacteroidota > Pseudopedobacter)
Projected from a reference pathway through KEGG orthologs, so not all of it need apply to this organism.

Reaction sequence 1 (genes listed for only part of it)
(1) Glycine => L-Serine. 5,10-Methylenetetrahydrofolate + Glycine + H2O <=> Tetrahydrofolate + L-Serine (R00945, EC 2.1.2.1). Catalysed by glycine hydroxymethyltransferase: Pedsa_3259.
(2) L-Serine => Hydroxypyruvate. Reaction R00588. No gene is listed for this step.
(3) Hydroxypyruvate => D-Glycerate. Reaction R01388. No gene is listed for this step.
(4) D-Glycerate => 2-Phospho-D-glycerate. D-Glycerate + ATP <=> 2-Phospho-D-glycerate + ADP (R08572, EC 2.7.1.165). Catalysed by glycerate 2-kinase: Pedsa_3812.
(5) 2-Phospho-D-glycerate <=> Phosphoenolpyruvate. 2-Phospho-D-glycerate <=> Phosphoenolpyruvate + H2O (R00658, EC 4.2.1.11). Catalysed by enolase 1/2/3: Pedsa_2466.
(6) Phosphoenolpyruvate => Oxaloacetate. Orthophosphate + Oxaloacetate <=> H2O + Phosphoenolpyruvate + CO2 (R00345, EC 4.1.1.31). Catalysed by phosphoenolpyruvate carboxylase: Pedsa_1059.
(7) Oxaloacetate => (S)-Malate. (S)-Malate + NAD+ <=> Oxaloacetate + NADH + H+ (R00342, EC 1.1.1.37). Catalysed by malate dehydrogenase: Pedsa_0166.
(8) (S)-Malate => L-Malyl-CoA. Reaction R01256. No gene is listed for this step.
(9) L-Malyl-CoA => Glyoxylate. Reaction R00473. No gene is listed for this step.
(10) Glyoxylate => Glycine. Reaction R00588. No gene is listed for this step.

Reaction sequence 2 (genes listed for only part of it)
(1) Phosphoenolpyruvate => (2R)-O-Phospho-3-sulfolactate. (2R)-O-Phospho-3-sulfolactate <=> Sulfite + Phosphoenolpyruvate (R07476, EC 4.4.1.19). Catalysed by phosphosulfolactate synthase: Pedsa_3036.
(2) (2R)-O-Phospho-3-sulfolactate => (2R)-3-Sulfolactate. (2R)-O-Phospho-3-sulfolactate + H2O <=> (2R)-3-Sulfolactate + Orthophosphate (R05789, EC 3.1.3.71). Catalysed by 2-phosphosulfolactate phosphatase: Pedsa_3385.
(3) (2R)-3-Sulfolactate => 3-Sulfopyruvate. (2R)-3-Sulfolactate + NAD+ <=> 3-Sulfopyruvate + NADH + H+ (R07136, EC 1.1.1.337, 1.1.1.37). Catalysed by malate dehydrogenase: Pedsa_0166; L-2-hydroxycarboxylate dehydrogenase (NAD+): Pedsa_2198.
(4) 3-Sulfopyruvate => Sulfoacetaldehyde. Reaction R05774. No gene is listed for this step.
(5) Sulfoacetaldehyde => Coenzyme M. Reaction R09153. No gene is listed for this step.

Reaction sequence 3 (genes listed for only part of it)
(1) D-Ribulose 5-phosphate + Formaldehyde => D-arabino-Hex-3-ulose 6-phosphate. Reaction R05338. No gene is listed for this step.
(2) D-arabino-Hex-3-ulose 6-phosphate <=> D-Fructose 6-phosphate (R05339, EC 5.3.1.27). Catalysed by 6-phospho-3-hexuloisomerase: Pedsa_2162.
(3) D-Fructose 6-phosphate => D-Fructose 1,6-bisphosphate. ATP + D-Fructose 6-phosphate <=> ADP + D-Fructose 1,6-bisphosphate (R00756, EC 2.7.1.11). Catalysed by 6-phosphofructokinase 1: Pedsa_1833, Pedsa_3001.
(4) D-Fructose 1,6-bisphosphate <=> D-Glyceraldehyde 3-phosphate. D-Fructose 1,6-bisphosphate <=> Glycerone phosphate + D-Glyceraldehyde 3-phosphate (R01068, EC 4.1.2.13). Catalysed by fructose-bisphosphate aldolase, class II: Pedsa_2049.

Reaction sequence 4 (genes listed for only part of it)
(1) 3-Phospho-D-glycerate => 3-Phosphonooxypyruvate. 3-Phospho-D-glycerate + NAD+ <=> 3-Phosphonooxypyruvate + NADH + H+ (R01513, EC 1.1.1.95). Catalysed by D-3-phosphoglycerate dehydrogenase / 2-oxoglutarate reductase: Pedsa_1001, Pedsa_3301, Pedsa_3565.
(2) 3-Phosphonooxypyruvate => O-Phospho-L-serine. O-Phospho-L-serine + 2-Oxoglutarate <=> 3-Phosphonooxypyruvate + L-Glutamate (R04173, EC 2.6.1.52). Catalysed by phosphoserine aminotransferase: Pedsa_1000.
(3) O-Phospho-L-serine => L-Serine. Reaction R00582. No gene is listed for this step.

Further reactions
Coenzyme M 7-mercaptoheptanoylthreonine-phosphate heterodisulfide => Coenzyme B + Coenzyme M. Coenzyme M 7-mercaptoheptanoylthreonine-phosphate heterodisulfide + Dihydromethanophenazine <=> Coenzyme B + Coenzyme M + Methanophenazine (R04540, EC 1.8.98.1). Catalysed by heterodisulfide reductase subunit D: Pedsa_2286.
Acetate <=> Acetyl phosphate. ATP + Acetate <=> ADP + Acetyl phosphate (R00315, EC 2.7.2.1). Catalysed by acetate kinase: Pedsa_1172.
Acetate <=> Acetyl-CoA. ATP + Acetate + CoA <=> AMP + Diphosphate + Acetyl-CoA (R00235, EC 6.2.1.1). Catalysed by acetyl-CoA synthetase: Pedsa_0274.
D-Fructose 1,6-bisphosphate => D-Fructose 6-phosphate. D-Fructose 1,6-bisphosphate + H2O <=> D-Fructose 6-phosphate + Orthophosphate (R00762, EC 3.1.3.11). Catalysed by fructose-1,6-bisphosphatase I: Pedsa_0389.
L-Serine => 5,10-Methylenetetrahydromethanopterin. L-Serine + 5,6,7,8-Tetrahydromethanopterin <=> 5,10-Methylenetetrahydromethanopterin + Glycine + H2O (R09099, EC 2.1.2.1). Catalysed by glycine hydroxymethyltransferase: Pedsa_3259.
2-Phospho-D-glycerate <=> 3-Phospho-D-glycerate (R01518, EC 5.4.2.11, 5.4.2.12). Catalysed by 2,3-bisphosphoglycerate-dependent phosphoglycerate mutase: Pedsa_1771; 2,3-bisphosphoglycerate-independent phosphoglycerate mutase: Pedsa_2036.
Trimethylamine => Trimethylamine N-oxide. Trimethylamine + NADPH + H+ + Oxygen <=> Trimethylamine N-oxide + NADP+ + H2O (R05623, EC 1.14.13.148). Catalysed by trimethylamine monooxygenase: Pedsa_0537.

Name of this pathway: Methane metabolism - Pseudopedobacter saltans
KEGG pathway psn00680
Class: Metabolism > Energy metabolism
